Pathway: Peptidoglycan biosynthesis - Rathayibacter toxicus WAC3373
KEGG pathway rtc00550
Organism: Rathayibacter toxicus WAC3373 (Prokaryotes > Bacteria > Actinomycetota > Rathayibacter)
Genes are placed on KEGG's reference pathway by orthology. The organism may not use every step.
Class: Metabolism > Glycan biosynthesis and metabolism

Peptidoglycan is a macromolecule made of long aminosugar strands cross-linked by short peptides. It forms the cell wall in bacteria surrounding the cytoplasmic membrane. The glycan strands are typically comprised of repeating N-acetylglucosamine (GlcNAc) and N-acetylmuramic acid (MurNAc) disaccharides. Each MurNAc is linked to a peptide of three to five amino acid residues. Disaccharide subunits are first assembled on the cytoplasmic side of the bacterial membrane on a polyisoprenoid anchor (lipid I and II). Polymerization of disaccharide subunits by transglycosylases and cross-linking of glycan strands by transpeptidases occur on the other side of the membrane. Bacterial cell wall biosynthesis inhibitors form a major class of antibiotics.

## Reactions
- UDP-N-acetyl-alpha-D-glucosamine => UDP-N-acetyl-3-(1-carboxyvinyl)-D-glucosamine. Phosphoenolpyruvate + UDP-N-acetyl-alpha-D-glucosamine <=> UDP-N-acetyl-3-(1-carboxyvinyl)-D-glucosamine + Orthophosphate (R00660, EC 2.5.1.7). Catalysed by UDP-N-acetylglucosamine 1-carboxyvinyltransferase: APU90_09475.
- UDP-N-acetyl-3-(1-carboxyvinyl)-D-glucosamine => UDP-N-acetylmuramate. UDP-N-acetylmuramate + NAD+ <=> UDP-N-acetyl-3-(1-carboxyvinyl)-D-glucosamine + NADH + H+ (R03191, EC 1.3.1.98). Catalysed by UDP-N-acetylmuramate dehydrogenase: APU90_07310.
- UDP-N-acetylmuramate => UDP-N-acetylmuramoyl-L-alanine. ATP + UDP-N-acetylmuramate + L-Alanine <=> ADP + Orthophosphate + UDP-N-acetylmuramoyl-L-alanine (R03193, EC 6.3.2.8). Catalysed by UDP-N-acetylmuramate--alanine ligase: APU90_01465.
- UDP-N-acetylmuramoyl-L-alanine => UDP-N-acetylmuramoyl-L-alanyl-D-glutamate. ATP + UDP-N-acetylmuramoyl-L-alanine + D-Glutamate <=> ADP + Orthophosphate + UDP-N-acetylmuramoyl-L-alanyl-D-glutamate (R02783, EC 6.3.2.9). Catalysed by UDP-N-acetylmuramoylalanine--D-glutamate ligase: murD (APU90_01480).
- UDP-N-acetylmuramoyl-L-alanyl-gamma-D-glutamyl-L-lysine + D-Alanyl-D-alanine => UDPMurNAc(oyl-L-Ala-D-gamma-Glu-L-Lys-D-Ala-D-Ala). ATP + UDP-N-acetylmuramoyl-L-alanyl-gamma-D-glutamyl-L-lysine + D-Alanyl-D-alanine <=> ADP + Orthophosphate + UDPMurNAc(oyl-L-Ala-D-gamma-Glu-L-Lys-D-Ala-D-Ala) (R04573, EC 6.3.2.10). Catalysed by UDP-N-acetylmuramoyl-tripeptide--D-alanyl-D-alanine ligase: APU90_01490.
- UDPMurNAc(oyl-L-Ala-D-gamma-Glu-L-Lys-D-Ala-D-Ala) + di-trans,poly-cis-Undecaprenyl phosphate => MurAc(oyl-L-Ala-D-gamma-Glu-L-Lys-D-Ala-D-Ala)-diphospho-undecaprenol. UDPMurNAc(oyl-L-Ala-D-gamma-Glu-L-Lys-D-Ala-D-Ala) + di-trans,poly-cis-Undecaprenyl phosphate <=> UMP + MurAc(oyl-L-Ala-D-gamma-Glu-L-Lys-D-Ala-D-Ala)-diphospho-undecaprenol (R05629, EC 2.7.8.13). Catalysed by phospho-N-acetylmuramoyl-pentapeptide-transferase: APU90_01485.
- MurAc(oyl-L-Ala-D-gamma-Glu-L-Lys-D-Ala-D-Ala)-diphospho-undecaprenol => Undecaprenyl-diphospho-N-acetylmuramoyl-(N-acetylglucosamine)-L-alanyl-gamma-D-glutamyl-L-lysyl-D-alanyl-D-alanine. MurAc(oyl-L-Ala-D-gamma-Glu-L-Lys-D-Ala-D-Ala)-diphospho-undecaprenol + UDP-N-acetyl-alpha-D-glucosamine <=> Undecaprenyl-diphospho-N-acetylmuramoyl-(N-acetylglucosamine)-L-alanyl-gamma-D-glutamyl-L-lysyl-D-alanyl-D-alanine + UDP (R05662, EC 2.4.1.227). Catalysed by UDP-N-acetylglucosamine--N-acetylmuramyl-(pentapeptide) pyrophosphoryl-undecaprenol N-acetylglucosamine transferase: APU90_01470.
- Undecaprenyl-diphospho-N-acetylmuramoyl-(N-acetylglucosamine)-L-alanyl-gamma-D-glutamyl-L-lysyl-D-alanyl-D-alanine => Undecaprenyl-diphospho-N-acetylmuramoyl-(N-acetylglucosamine)-L-alanyl-D-isoglutaminyl-L-lysyl-D-alanyl-D-alanine. ATP + Undecaprenyl-diphospho-N-acetylmuramoyl-(N-acetylglucosamine)-L-alanyl-gamma-D-glutamyl-L-lysyl-D-alanyl-D-alanine + Ammonia <=> ADP + Orthophosphate + Undecaprenyl-diphospho-N-acetylmuramoyl-(N-acetylglucosamine)-L-alanyl-D-isoglutaminyl-L-lysyl-D-alanyl-D-alanine (R05030, EC 6.3.5.13). Catalysed by lipid II isoglutaminyl synthase (glutamine-hydrolysing): APU90_00240.
- UDP-N-acetylmuramoyl-L-alanyl-D-glutamate => UDP-N-acetylmuramoyl-L-alanyl-gamma-D-glutamyl-meso-2,6-diaminopimelate. ATP + UDP-N-acetylmuramoyl-L-alanyl-D-glutamate + meso-2,6-Diaminoheptanedioate <=> ADP + Orthophosphate + UDP-N-acetylmuramoyl-L-alanyl-gamma-D-glutamyl-meso-2,6-diaminopimelate (R02788, EC 6.3.2.13). Catalysed by UDP-N-acetylmuramoyl-L-alanyl-D-glutamate--2,6-diaminopimelate ligase: APU90_01495.
- UDP-N-acetylmuramoyl-L-alanyl-gamma-D-glutamyl-meso-2,6-diaminopimelate + D-Alanyl-D-alanine => UDP-N-acetylmuramoyl-L-alanyl-D-glutamyl-6-carboxy-L-lysyl-D-alanyl-D-alanine. ATP + UDP-N-acetylmuramoyl-L-alanyl-gamma-D-glutamyl-meso-2,6-diaminopimelate + D-Alanyl-D-alanine <=> ADP + Orthophosphate + UDP-N-acetylmuramoyl-L-alanyl-D-glutamyl-6-carboxy-L-lysyl-D-alanyl-D-alanine (R04617, EC 6.3.2.10). Catalysed by UDP-N-acetylmuramoyl-tripeptide--D-alanyl-D-alanine ligase: APU90_01490.
- UDP-N-acetylmuramoyl-L-alanyl-D-glutamyl-6-carboxy-L-lysyl-D-alanyl-D-alanine + di-trans,poly-cis-Undecaprenyl phosphate => Undecaprenyl-diphospho-N-acetylmuramoyl-L-alanyl-D-glutamyl-meso-2,6-diaminopimeloyl-D-alanyl-D-alanine. UDP-N-acetylmuramoyl-L-alanyl-D-glutamyl-6-carboxy-L-lysyl-D-alanyl-D-alanine + di-trans,poly-cis-Undecaprenyl phosphate <=> UMP + Undecaprenyl-diphospho-N-acetylmuramoyl-L-alanyl-D-glutamyl-meso-2,6-diaminopimeloyl-D-alanyl-D-alanine (R05630, EC 2.7.8.13). Catalysed by phospho-N-acetylmuramoyl-pentapeptide-transferase: APU90_01485.
- Undecaprenyl-diphospho-N-acetylmuramoyl-L-alanyl-D-glutamyl-meso-2,6-diaminopimeloyl-D-alanyl-D-alanine => Undecaprenyl-diphospho-N-acetylmuramoyl-(N-acetylglucosamine)-L-alanyl-D-glutamyl-meso-2,6-diaminopimeloyl-D-alanyl-D-alanine. Undecaprenyl-diphospho-N-acetylmuramoyl-L-alanyl-D-glutamyl-meso-2,6-diaminopimeloyl-D-alanyl-D-alanine + UDP-N-acetyl-alpha-D-glucosamine <=> Undecaprenyl-diphospho-N-acetylmuramoyl-(N-acetylglucosamine)-L-alanyl-D-glutamyl-meso-2,6-diaminopimeloyl-D-alanyl-D-alanine + UDP (R05032, EC 2.4.1.227). Catalysed by UDP-N-acetylglucosamine--N-acetylmuramyl-(pentapeptide) pyrophosphoryl-undecaprenol N-acetylglucosamine transferase: APU90_01470.
- UDP-N-acetyl-3-(1-carboxyvinyl)-D-glucosamine => UDP-N-acetylmuramate. UDP-N-acetylmuramate + NADP+ <=> UDP-N-acetyl-3-(1-carboxyvinyl)-D-glucosamine + NADPH + H+ (R03192, EC 1.3.1.98). Catalysed by UDP-N-acetylmuramate dehydrogenase: APU90_07310.
- D-Alanine <=> D-Alanyl-D-alanine. ATP + 2 D-Alanine <=> ADP + Orthophosphate + D-Alanyl-D-alanine (R01150, EC 6.3.2.4). Catalysed by D-alanine-D-alanine ligase: APU90_05510.
- trans,trans-Farnesyl diphosphate => di-trans,poly-cis-Undecaprenyl diphosphate. trans,trans-Farnesyl diphosphate + 8 Isopentenyl diphosphate <=> di-trans,poly-cis-Undecaprenyl diphosphate + 8 Diphosphate (R06447, EC 2.5.1.31). Catalysed by undecaprenyl diphosphate synthase: APU90_01220.
- di-trans,poly-cis-Undecaprenyl diphosphate => di-trans,poly-cis-Undecaprenyl phosphate. di-trans,poly-cis-Undecaprenyl diphosphate + H2O <=> di-trans,poly-cis-Undecaprenyl phosphate + Orthophosphate (R05627, EC 3.6.1.27). Catalysed by undecaprenyl-diphosphatase: APU90_10615.

## Other genes on the map
- APU90_01500: hypothetical protein [K03587; EC 3.4.16.4]
- APU90_05650: cell division protein FtsI [K05364]
- APU90_10535: hypothetical protein [K07258; EC 3.4.16.4]
- APU90_04075: hypothetical protein [K07260; EC 3.4.17.14]
